Ubiquinone biosynthesis in Mycena sanguinolenta

Class: Cofactor biosynthesis. Proteins placed by automatic annotation (unreviewed entries).

Member: 2-methoxy-6-polyprenyl-1,4-benzoquinol methylase (EC 2.1.1.201). Genes: COQ5 (MSAN_01847300, A0A8H6XTK7)
  a 2-methoxy-6-(all-trans-polyprenyl)benzene-1,4-diol + S-adenosyl-L-methionine = a 5-methoxy-2-methyl-3-(all-trans-polyprenyl)benzene-1,4-diol + S-adenosyl-L-homocysteine + H(+) [RHEA:28286]
Member: 3-demethylubiquinol 3-O-methyltransferase (EC 2.1.1.64); polyprenyldihydroxybenzoate methyltransferase (EC 2.1.1.114). Genes: COQ3 (MSAN_00379000, A0A8H6ZCT3)
  a 3-demethylubiquinol + S-adenosyl-L-methionine = a ubiquinol + S-adenosyl-L-homocysteine + H(+) [RHEA:44380]
  a 3-demethylubiquinone + S-adenosyl-L-methionine = a ubiquinone + S-adenosyl-L-homocysteine [RHEA:81215]
  a 3,4-dihydroxy-5-(all-trans-polyprenyl)benzoate + S-adenosyl-L-methionine = a 4-hydroxy-3-methoxy-5-(all-trans-polyprenyl)benzoate + S-adenosyl-L-homocysteine + H(+) [RHEA:44452]
Member: 4-hydroxybenzoate polyprenyltransferase (EC 2.5.1.39). Genes: MSAN_01434900 (A0A8H6YB25), MSAN_00895900 (A0A8H6YWB0)
  an all-trans-polyprenyl diphosphate + 4-hydroxybenzoate = a 4-hydroxy-3-(all-trans-polyprenyl)benzoate + diphosphate [RHEA:44504]
Member: 3-demethoxyubiquinol 3-hydroxylase (EC 1.14.99.60). Genes: COQ7 (MSAN_01294300, A0A8H6YGW3)
  a 5-methoxy-2-methyl-3-(all-trans-polyprenyl)benzene-1,4-diol + AH2 + O2 = a 3-demethylubiquinol + A + H2O [RHEA:50908]
Member: 4-hydroxy-3-methoxy-5-polyprenylbenzoate decarboxylase (EC 4.1.1.130). Genes: COQ4 (MSAN_00320300, A0A8H6Z8P4)
  a 4-hydroxy-3-methoxy-5-(all-trans-polyprenyl)benzoate + H(+) = a 2-methoxy-6-(all-trans-polyprenyl)phenol + CO2 [RHEA:81179]
